# Cell cycle organisation > mitosis and meiosis > meiotic recombination > meiotic crossover > FIGL1-FLIP meiotic crossover regulator complex

Organism: Solanum lycopersicum
Source: MapMan bin assignment (PLAZA 5.0)

Cell cycle organisation > mitosis and meiosis > meiotic recombination > meiotic crossover > FIGL1-FLIP meiotic crossover regulator complex > ATPase component FIGL1 (1):
LOC101262887

Cell cycle organisation > mitosis and meiosis > meiotic recombination > meiotic crossover > FIGL1-FLIP meiotic crossover regulator complex > component FLIP (1):
- LOC101267650 (uncharacterized LOC101267650)

Identifier: 13.3.5.5.5
Parent bin: Cell cycle organisation > mitosis and meiosis > meiotic recombination > meiotic crossover
Child terms with annotated genes: Cell cycle organisation > mitosis and meiosis > meiotic recombination > meiotic crossover > FIGL1-FLIP meiotic crossover regulator complex > ATPase component FIGL1 (1); Cell cycle organisation > mitosis and meiosis > meiotic recombination > meiotic crossover > FIGL1-FLIP meiotic crossover regulator complex > component FLIP (1)
